One subsystem of AGORA2 Lactobacillus sanfranciscensis TMW 1 2137, a genome-scale metabolic model of Lactobacillus sanfranciscensis TMW 1 2137, version 2.01: 18 reactions and 1 gene.
Reactions are grouped by the subsystem they have in other AGORA2 strains.

1. Hydrolysis of L-alanyl-L-aspartate, EC 3.4.11.23
   L-alanyl-L-aspartate + H2O <=> L-alanine + L-aspartate  (cytoplasm)
   Genes: BGL37_RS04535
   MetaNetX MNXR63966

2. Hydrolysis of L-alanyl-L-glutamine, EC 3.4.11.23
   L-alanyl-L-glutamine + H2O <=> L-alanine + L-glutamine  (cytoplasm)
   Genes: BGL37_RS04535
   MetaNetX MNXR63967

3. Hydrolysis of L-alanyl-L-glutamate, EC 3.4.11.23
   L-alanyl-L-glutamate + H2O <=> L-alanine + L-glutamate  (cytoplasm)
   Genes: BGL37_RS04535
   MetaNetX MNXR46338

4. Hydrolysis of L-alanylglycine, EC 3.4.11.23
   L-alanylglycine + H2O <=> L-alanine + Glycine  (cytoplasm)
   Genes: BGL37_RS04535
   MetaNetX MNXR63968

5. Hydrolysis of L-alanyl-L-histidine, EC 3.4.11.23
   L-alanyl-L-histidine + H2O <=> L-alanine + L-histidine  (cytoplasm)
   Genes: BGL37_RS04535
   MetaNetX MNXR63969

6. Hydrolysis of L-alanyl-L-leucine, EC 3.4.11.23
   L-alanyl-L-leucine + H2O <=> L-alanine + L-leucine  (cytoplasm)
   Genes: BGL37_RS04535
   MetaNetX MNXR14387

7. Hydrolysis of L-alanyl-L-threonine, EC 3.4.11.23
   L-alanyl-L-threonine + H2O <=> L-alanine + L-threonine  (cytoplasm)
   Genes: BGL37_RS04535
   MetaNetX MNXR80879

8. Hydrolysis of L-methionyl-L-alanine, EC 3.4.11.23
   H2O + L-methionyl-L-alanine <=> L-alanine + L-methionine  (cytoplasm)
   Genes: BGL37_RS04535
   MetaNetX MNXR80876

9. Hydrolysis of Glycyl-L-methionine, EC 3.4.11.23
   Glycyl-L-methionine + H2O <=> Glycine + L-methionine  (cytoplasm)
   Genes: BGL37_RS04535
   MetaNetX MNXR63965

10. Hydrolysis of Glycyl-L-asparagine, EC 3.4.11.23
   Glycyl-L-asparagine + H2O <=> L-asparagine + Glycine  (cytoplasm)
   Genes: BGL37_RS04535
   MetaNetX MNXR63971

11. Hydrolysis of Glycyl-L-aspartate, EC 3.4.11.23
   Glycyl-L-aspartate + H2O <=> L-aspartate + Glycine  (cytoplasm)
   Genes: BGL37_RS04535
   MetaNetX MNXR63975

12. Hydrolysis of Glycyl-L-glutamine, EC 3.4.11.23
   Glycyl-L-glutamine + H2O <=> L-glutamine + Glycine  (cytoplasm)
   Genes: BGL37_RS04535
   MetaNetX MNXR63972

13. Hydrolysis of Glycyl-L-glutamate, EC 3.4.11.23
   Glycyl-L-glutamate + H2O <=> L-glutamate + Glycine  (cytoplasm)
   Genes: BGL37_RS04535
   MetaNetX MNXR63973

14. Hydrolysis of Glycylleucine, EC 3.4.11.2
   Glycylleucine + H2O <=> Glycine + L-leucine  (cytoplasm)
   Genes: BGL37_RS04535
   MetaNetX MNXR100349

15. Hydrolysis of Glycylphenylalanine, EC 3.4.11.2
   Glycylphenylalanine + H2O <=> Glycine + L-phenylalanine  (cytoplasm)
   Genes: BGL37_RS04535
   MetaNetX MNXR100357

16. Hydrolysis of Prolylglycine, EC 3.4.13.18
   Glycylproline + H2O <=> Glycine + L-proline  (cytoplasm)
   Genes: BGL37_RS04535
   MetaNetX MNXR100360

17. Hydrolysis of Glycyl-L-tyrosine, EC 3.4.11.23
   Glycyl-L-tyrosine + H2O <=> Glycine + L-tyrosine  (cytoplasm)
   Genes: BGL37_RS04535
   MetaNetX MNXR29607

18. Gly-Cys aminopeptidase
   Gly-Cys + H2O => L-cysteine + Glycine  (cytoplasm)
   Genes: BGL37_RS04535
   MetaNetX MNXR29604

Subsystem: Peptide metabolism